XMP biosynthesis via de novo pathway in Novipirellula aureliae

Class: Purine metabolism. Proteins placed by automatic annotation (unreviewed entries).

Sub-pathway: XMP from IMP
Step 1 of 1: IMP dehydrogenase (EC 1.1.1.205). Genes: guaB (Q31b_08080, A0A5C6E9H4)
  IMP + NAD(+) + H2O = XMP + NADH + H(+) [RHEA:11708]
